LPS lipid A biosynthesis in Rickettsia peacockii str. Rustic

Class: Bacterial outer membrane biogenesis. Proteins placed by automatic annotation (unreviewed entries).

Member: lipid-A-disaccharide synthase (EC 2.4.1.182). Genes: lpxB (RPR_04525, C4K1X6)
  a lipid X + a UDP-2-N,3-O-bis[(3R)-3-hydroxyacyl]-alpha-D-glucosamine = a lipid A disaccharide + UDP + H(+) [RHEA:67828]
